EMBL GEMs Micromonospora rosaria DSM 803: Citric Acid Cycle
Organism: Micromonospora rosaria DSM 803
9 reactions and 13 genes.
The model file names no subsystems; reactions are grouped by the subsystem or pathway that their identifiers have in BiGG, VMH, KEGG or MetaCyc, so a group may be only a fragment of its pathway.

1. Oxoglutarate dehydrogenase (dihydrolipoamide S-succinyltransferase) (AKGDb), EC 2.3.1.61
   Coenzyme A + S Succinyldihydrolipoamide → Succinyl-CoA + Dihydrolipoamide  (cytosol)
   Genes: WP_067372563.1

2. Succinyl-CoA synthetase (ADP-forming) (SUCOAS), EC 6.2.1.5
   ATP + Coenzyme A + Succinate ⇌ ADP + Phosphate + Succinyl-CoA  (cytosol)
   Genes: WP_067359960.1 and WP_067359962.1

3. Fumarate reductase (FRD3), EC 1.3.99.1
   2-Demethylmenaquinol 8 + Fumarate → 2-Demethylmenaquinone 8 + Succinate  (cytosol)

4. Fumarase (FUM), EC 4.2.1.2
   Fumarate + H2O ⇌ L-Malate  (cytosol)
   Genes: WP_067372237.1 or WP_067372249.1

5. Malate dehydrogenase (MDH), EC 1.1.1.37
   L-Malate + Nicotinamide adenine dinucleotide ⇌ H+ + Nicotinamide adenine dinucleotide - reduced + Oxaloacetate  (cytosol)
   Genes: WP_067359330.1 or WP_067359974.1 or WP_083978695.1

6. Citrate synthase (CS), EC 2.3.3.3
   Acetyl-CoA + H2O + Oxaloacetate → Citrate + Coenzyme A + H+  (cytosol)
   Genes: WP_067363496.1 or WP_067364345.1

7. Aconitase (ACONT), EC 4.2.1.3
   Citrate ⇌ Isocitrate  (cytosol)
   Genes: WP_067365680.1

8. Isocitrate dehydrogenase (NADP) (ICDHyr), EC 1.1.1.42
   Isocitrate + Nicotinamide adenine dinucleotide phosphate ⇌ 2-Oxoglutarate + CO2 + Nicotinamide adenine dinucleotide phosphate - reduced  (cytosol)
   Genes: WP_067359976.1

9. 2 oxoglutarate decarboxylase (OXGDC), EC 4.1.1.71
   2-Oxoglutarate + H+ → CO2 + Succinic semialdehyde  (cytosol)
   Genes: WP_067360604.1

Genes: WP_067365680.1, WP_067372563.1, WP_067363496.1, WP_067364345.1, WP_067372237.1, WP_067372249.1, WP_067359976.1, WP_067359330.1, WP_067359974.1, WP_083978695.1, WP_067360604.1, WP_067359960.1, WP_067359962.1